Acetyl-CoA biosynthesis in Moraxella lacunata

Class: Metabolic intermediate biosynthesis. Proteins placed by automatic annotation (unreviewed entries).

Sub-pathway: acetyl-CoA from acetate
Step 1 of 2: acetate kinase (EC 2.7.2.1). Genes: ackA (NCTC7911_00275, A0A378QDC7)
  acetate + ATP = acetyl phosphate + ADP [RHEA:11352]
